Organism: Spirosoma linguale DSM 74, genome GCA_000024525.1 (Bacteroidota); 3 of 24 orthologous groups of one pathway present.

- CysG, Uroporphyrinogen-III C-methyltransferase (COG0007; EC 2.1.1.107): Slin_2052 (ADB38097.1, 266 aa), Slin_5405 (ADB41372.1, 252 aa)
  uroporphyrinogen III + 2 S-adenosyl-L-methionine = precorrin-2 + 2 S-adenosyl-L-homocysteine + H(+)
- CobM, Precorrin-4 methylase (COG2875; EC 2.1.1.133;EC 2.1.1.271): Slin_3709 (ADB39711.1, 535 aa)
  precorrin-4 + S-adenosyl-L-methionine = precorrin-5 + S-adenosyl-L-homocysteine; Co-precorrin-4 + S-adenosyl-L-methionine = Co-precorrin-5A + S-adenosyl-L-homocysteine + H(+)
- PduO, Cob(II)alamin adenosyltransferase (COG2096; EC 2.5.1.17): Slin_1099 (ADB37150.1, 192 aa)
  (1) 2 cob(II)alamin + reduced [electron-transfer flavoprotein] + 2 ATP = 2 adenosylcob(III)alamin + 2 triphosphate + oxidized [electron-transfer flavoprotein] + 3 H(+). (2) 2 cob(II)yrinate a,c diamide + reduced [electron-transfer flavoprotein] + 2 ATP = 2 adenosylcob(III)yrinate a,c-diamide + 2 triphosphate + oxidized [electron-transfer flavoprotein] + 3 H(+)
Not found in this genome: CobF (COG2243), CobJ (COG1010), CobK (COG2099), CobL (COG2241), CobL (COG2242), CobH (COG2082), CobB (COG1797), CobN (COG1429), CobT2 (COG4547), BtuR (COG2109), CobQ (COG1492), CbiB (COG1270), CobY (COG2266), CobU (COG2087), CobS (COG0368), CbiK (COG4822), SirB (COG2138), CbiG (COG2073), CbiD (COG1903), CobT (COG2038), CbiZ (COG1865)

Pathway or system: Cobalamine/B12 biosynthesis.
